L-threonine biosynthesis in Williamsia sterculiae

Class: Amino-acid biosynthesis. Proteins placed by automatic annotation (unreviewed entries).

Sub-pathway: L-threonine from L-aspartate
Step 1 of 5: aspartate kinase (EC 2.7.2.4). Genes: SAMN05445060_1839 (A0A1N7F5W3)
  L-aspartate + ATP = 4-phospho-L-aspartate + ADP [RHEA:23776]
Step 2 of 5: aspartate-semialdehyde dehydrogenase (EC 1.2.1.11). Genes: asd (SAMN05445060_1838, A0A1N7F5Q5)
  L-aspartate 4-semialdehyde + phosphate + NADP(+) = 4-phospho-L-aspartate + NADPH + H(+) [RHEA:24284]
Step 3 of 5: homoserine dehydrogenase (EC 1.1.1.3). Genes: SAMN05445060_1110 (A0A1N7E232)
  L-homoserine + NAD(+) = L-aspartate 4-semialdehyde + NADH + H(+) [RHEA:15757]
  L-homoserine + NADP(+) = L-aspartate 4-semialdehyde + NADPH + H(+) [RHEA:15761]
Step 4 of 5: homoserine kinase (EC 2.7.1.39). Genes: thrB (SAMN05445060_1113, A0A1N7E257)
  L-homoserine + ATP = O-phospho-L-homoserine + ADP + H(+) [RHEA:13985]
Step 5 of 5: threonine synthase (EC 4.2.3.1). Genes: SAMN05445060_1112 (A0A1N7E292)
  O-phospho-L-homoserine + H2O = L-threonine + phosphate [RHEA:10840]
